Organism: Solanum lycopersicum
Source: MapMan bin assignment (MapMan store resource 539)

Genes assigned to this bin (5):
- gdh1 (glutamate dehydrogenase)
- LOC101246116 (glutamate dehydrogenase)
- LOC101252088 (glutamate dehydrogenase A-like)
- LOC101257803 (uncharacterized LOC101257803)
- Solyc05g052100

MapMan bin: Nutrient uptake > nitrogen assimilation > glutamate deamination > glutamate dehydrogenase
Identifier: 25.1.5.1
Parent bin: Nutrient uptake > nitrogen assimilation > glutamate deamination
